Pyridoxal phosphate biosynthesis in Singulisphaera acidiphila DSM 18658

Genome GCF_000242455.2 (Planctomycetota); 5 of 8 orthologous groups present.

- PdxB, 4-phosphoerythronate dehydrogenase (COG1052; EC 1.1.1.290): SINAC_RS13640 (WP_015246227.1, 333 aa), SINAC_RS17440 (WP_015246947.1, 323 aa), SINAC_RS29190 (WP_015249159.1, 320 aa)
  4-phospho-D-erythronate + NAD(+) = (R)-3-hydroxy-2-oxo-4-phosphooxybutanoate + NADH + H(+)
- dxs, Deoxyxylulose-5-phosphate synthase (COG1154; EC 2.2.1.7): SINAC_RS36500 (WP_015250556.1, 643 aa)
  D-glyceraldehyde 3-phosphate + pyruvate + H(+) = 1-deoxy-D-xylulose 5-phosphate + CO2
- pdxA, 4-hydroxy-L-threonine phosphate dehydrogenase PdxA (COG1995; EC 1.1.1.262): SINAC_RS12865 (WP_015246078.1, 360 aa)
  4-(phosphooxy)-L-threonine + NAD(+) = 3-amino-2-oxopropyl phosphate + CO2 + NADH
- pdxJ, Pyridoxine 5'-phosphate synthase PdxJ (COG0854; EC 2.6.99.2): SINAC_RS27440 (WP_015248827.1, 239 aa)
  3-amino-2-oxopropyl phosphate + 1-deoxy-D-xylulose 5-phosphate = pyridoxine 5'-phosphate + phosphate + 2 H2O + H(+)
- pdxH, Pyridoxine/pyridoxamine 5'-phosphate oxidase (COG0259; EC 1.4.3.5): SINAC_RS13910 (WP_015246277.1, 213 aa)
  (1) pyridoxamine 5'-phosphate + O2 + H2O = pyridoxal 5'-phosphate + H2O2 + NH4(+). (2) pyridoxine 5'-phosphate + O2 = pyridoxal 5'-phosphate + H2O2
Not found in this genome: pdxK (COG2240), SNZ1 (COG0214), SNZ2 (COG0311)
